# Glycine, serine and threonine metabolism - Acidithiobacillus caldus ATCC 51756
KEGG pathway acz00260
Organism: Acidithiobacillus caldus ATCC 51756 (Prokaryotes > Bacteria > other Pseudomonadota > Acidithiobacillus)
Projected from a reference pathway through KEGG orthologs, so not all of it need apply to this organism.
Class: Metabolism > Amino acid metabolism

Serine is derived from 3-phospho-D-glycerate, an intermediate of glycolysis, and glycine is derived from serine. Threonine is an essential amino acid, which animals cannot synthesize. In bacteria and plants, threonine is derived from aspartate.

Threonine biosynthesis, aspartate => homoserine => threonine (module M00018, complete in this genome):
1) L-Aspartate => 4-Phospho-L-aspartate. ATP + L-Aspartate <=> ADP + 4-Phospho-L-aspartate (R00480, EC 2.7.2.4). Catalysed by aspartate kinase: Acaty_c2289.
2) 4-Phospho-L-aspartate => L-Aspartate 4-semialdehyde. L-Aspartate 4-semialdehyde + Orthophosphate + NADP+ <=> 4-Phospho-L-aspartate + NADPH + H+ (R02291, EC 1.2.1.11). Catalysed by aspartate-semialdehyde dehydrogenase: Acaty_c2003.
3) L-Aspartate 4-semialdehyde <=> L-Homoserine. L-Homoserine + NAD+ <=> L-Aspartate 4-semialdehyde + NADH + H+ (R01773, EC 1.1.1.3). Catalysed by homoserine dehydrogenase: Acaty_c0337. Alternatively: L-Homoserine + NADP+ <=> L-Aspartate 4-semialdehyde + NADPH + H+ (R01775, EC 1.1.1.3). Catalysed by homoserine dehydrogenase: Acaty_c0337.
4) L-Homoserine => O-Phospho-L-homoserine. ATP + L-Homoserine <=> ADP + O-Phospho-L-homoserine (R01771, EC 2.7.1.39). Catalysed by homoserine kinase type II: Acaty_c2557.
5) O-Phospho-L-homoserine => L-Threonine. O-Phospho-L-homoserine + H2O <=> L-Threonine + Orthophosphate (R01466, EC 4.2.3.1). Catalysed by threonine synthase: Acaty_c0338.

Glycine cleavage system (module M00621, complete in this genome):
1) Glycine + Lipoylprotein <=> [Protein]-S8-aminomethyldihydrolipoyllysine + CO2 (R03425, EC 1.4.4.2). Catalysed by glycine cleavage system P protein (glycine dehydrogenase) subunit 1: Acaty_c0893; glycine cleavage system P protein (glycine dehydrogenase) subunit 2: Acaty_c0894.
2) [Protein]-S8-aminomethyldihydrolipoyllysine + Tetrahydrofolate <=> Dihydrolipoylprotein + 5,10-Methylenetetrahydrofolate + Ammonia (R04125, EC 2.1.2.10). Catalysed by glycine cleavage system T protein (aminomethyltransferase): Acaty_c0891.
3) Dihydrolipoylprotein => Lipoylprotein. Dihydrolipoylprotein + NAD+ <=> Lipoylprotein + NADH + H+ (R03815, EC 1.8.1.4). Catalysed by dihydrolipoyl dehydrogenase: Acaty_c0306, Acaty_c0986, Acaty_c2119.
4) From the substrate of step 2: Glycine + Tetrahydrofolate => Ammonia + 5,10-Methylenetetrahydrofolate. Glycine + Tetrahydrofolate + NAD+ <=> 5,10-Methylenetetrahydrofolate + Ammonia + CO2 + NADH + H+ (R01221, EC 1.4.1.27). Catalysed by glycine cleavage system P protein (glycine dehydrogenase) subunit 1: Acaty_c0893; glycine cleavage system P protein (glycine dehydrogenase) subunit 2: Acaty_c0894; dihydrolipoyl dehydrogenase: Acaty_c0306, Acaty_c0986, Acaty_c2119; glycine cleavage system T protein (aminomethyltransferase): Acaty_c0891; glycine cleavage system H protein: Acaty_c0892, Acaty_c1751, Acaty_c2187, Acaty_c2189.

Betaine degradation, bacteria, betaine => pyruvate (module M00975, partly present):
1) Betaine => N,N-Dimethylglycine. Reaction R13016. No gene is listed for this step.
2) N,N-Dimethylglycine => Sarcosine. Reaction R01564 or R01565 or R13028. No gene is listed for this step.
3) Sarcosine => Glycine. Sarcosine + H2O + Oxygen <=> Glycine + Formaldehyde + Hydrogen peroxide (R00610, EC 1.5.3.1). Catalysed by sarcosine oxidase, subunit alpha: Acaty_m0185; sarcosine oxidase, subunit beta: Acaty_m0183; sarcosine oxidase, subunit delta: Acaty_m0184; sarcosine oxidase, subunit gamma: Acaty_m0186. Alternatively: Sarcosine + Tetrahydrofolate + Oxygen <=> Glycine + 5,10-Methylenetetrahydrofolate + Hydrogen peroxide (R12967, EC 1.5.3.24). Catalysed by sarcosine oxidase, subunit alpha: Acaty_m0185; sarcosine oxidase, subunit beta: Acaty_m0183; sarcosine oxidase, subunit delta: Acaty_m0184; sarcosine oxidase, subunit gamma: Acaty_m0186.
4) Glycine <=> L-Serine. 5,10-Methylenetetrahydrofolate + Glycine + H2O <=> Tetrahydrofolate + L-Serine (R00945, EC 2.1.2.1). Catalysed by glycine hydroxymethyltransferase: Acaty_c0589.
5) L-Serine => Pyruvate. L-Serine <=> Pyruvate + Ammonia (R00220, EC 4.3.1.19). Catalysed by threonine dehydratase: Acaty_c1082.

Serine biosynthesis, glycerate-3P => serine (module M00020, partly present):
1) 3-Phospho-D-glycerate <=> 3-Phosphonooxypyruvate. Reaction R01513. No gene is listed for this step.
2) 3-Phosphonooxypyruvate <=> O-Phospho-L-serine. O-Phospho-L-serine + 2-Oxoglutarate <=> 3-Phosphonooxypyruvate + L-Glutamate (R04173, EC 2.6.1.52). Catalysed by phosphoserine aminotransferase: Acaty_c1153.
3) O-Phospho-L-serine => L-Serine. O-Phospho-L-serine + H2O <=> L-Serine + Orthophosphate (R00582, EC 3.1.3.3). Catalysed by phosphoserine phosphatase: Acaty_c2330.

Further reactions:
* L-Threonine => 2-Oxobutanoate. L-Threonine <=> 2-Oxobutanoate + Ammonia (R00996, EC 4.3.1.19). Catalysed by threonine dehydratase: Acaty_c1082.
* L-Serine => Phosphatidylserine. CDP-diacylglycerol + L-Serine <=> CMP + Phosphatidylserine (R01800, EC 2.7.8.8). Catalysed by CDP-diacylglycerol---serine O-phosphatidyltransferase: Acaty_c1513.
* L-Serine => L-Tryptophan. L-Serine + Indoleglycerol phosphate <=> L-Tryptophan + D-Glyceraldehyde 3-phosphate + H2O (R02722, EC 4.2.1.20). Catalysed by tryptophan synthase alpha chain: Acaty_c1998; tryptophan synthase beta chain: Acaty_c1999.
* 2-Phospho-D-glycerate <=> 3-Phospho-D-glycerate (R01518, EC 5.4.2.12). Catalysed by 2,3-bisphosphoglycerate-independent phosphoglycerate mutase: Acaty_c1093, Acaty_c2515.

Compounds on the reference map, across all species:
CO2; Ammonia; Pyruvate; Glycine; Glyoxylate; L-Aspartate; L-Serine; L-Tryptophan; L-Cysteine; Tetrahydrofolate; 2-Oxobutanoate; Choline; 5,10-Methylenetetrahydrofolate; Hydroxypyruvate; L-Threonine; 3-Phospho-D-glycerate; Sarcosine; D-Glycerate; L-Homoserine; Creatine; 5-Aminolevulinate; L-Aspartate 4-semialdehyde; Methylglyoxal; Betaine aldehyde; Guanidinoacetate; 2-Phospho-D-glycerate; Betaine; D-Serine; 1,3-Diaminopropane; O-Phospho-L-serine; N,N-Dimethylglycine; O-Phospho-L-homoserine; [Protein]-S8-aminomethyldihydrolipoyllysine; Aminoacetone; Lipoylprotein; L-Cystathionine; Phosphatidylserine; Dihydrolipoylprotein; 4-Phospho-L-aspartate; (R)-1-Aminopropan-2-ol; 3-Phosphonooxypyruvate; L-2,4-Diaminobutanoate; L-2-Amino-3-oxobutanoic acid; L-Allothreonine; Ectoine; N(gamma)-Acetyldiaminobutyrate; 5-Hydroxyectoine; N(alpha)-Acetyl-L-2,4-diaminobutyrate

Modules complete in this genome:
* Threonine biosynthesis, aspartate => homoserine => threonine (M00018)
* Glycine cleavage system (M00621)

Related pathways:
* Glycolysis / Gluconeogenesis; Citrate cycle (TCA cycle); Purine metabolism; Alanine, aspartate and glutamate metabolism; Cysteine and methionine metabolism; Valine, leucine and isoleucine biosynthesis; Lysine biosynthesis; Arginine and proline metabolism; D-Amino acid metabolism; Glycerophospholipid metabolism; Pyruvate metabolism; Glyoxylate and dicarboxylate metabolism; Propanoate metabolism; Methane metabolism; Porphyrin metabolism; Sulfur metabolism
